Trehalose biosynthesis in Rhodanobacter lindaniclasticus

Class: Glycan biosynthesis. Proteins placed by automatic annotation (unreviewed entries).

Member: trehalose-phosphatase (EC 3.1.3.12). Genes: B1991_15965 (A0A4S3KD48)
  alpha,alpha-trehalose 6-phosphate + H2O = alpha,alpha-trehalose + phosphate [RHEA:23420]
